One subsystem of KBase model GCF_000147815.2, a genome-scale metabolic model of Streptomyces violaceusniger Tu 4113: 3 reactions and 3 genes.
The model file names no subsystems; reactions are grouped by the subsystem or pathway that their identifiers have in BiGG, VMH, KEGG or MetaCyc, so a group may be only a fragment of its pathway.

reaction | equation | compartment | EC | gene rule | PMID
UDP-N-acetylmuramate:L-alanine ligase (ADP-forming) | ATP + L-Alanine + UDP-MurNAc → ADP + Phosphate + H+ + UDP-N-acetylmuramoyl-L-alanine | cytosol | 6.3.2.8 | STRVI_RS10235 | -
UDP-N-acetylmuramoyl-L-alanine:D-glutamate ligase(ADP-forming) | ATP + D-Glutamate + UDP-N-acetylmuramoyl-L-alanine → ADP + Phosphate + H+ + UDP-N-acetylmuramoyl-L-alanyl-D-glutamate | cytosol | 6.3.2.9 | STRVI_RS33505 | -
glutamate racemase | L-Glutamate ⇌ D-Glutamate | cytosol | 5.1.1.3 | STRVI_RS26890 | -

Subsystem: D-Glutamine and D-glutamate metabolism